One subsystem of EMBL GEMs Halomonas korlensis CGMCC 1 6981, a genome-scale metabolic model of Halomonas korlensis CGMCC 1 6981: 120 reactions and 46 genes.
The model file names no subsystems; reactions are grouped by the subsystem or pathway that their identifiers have in BiGG, VMH, KEGG or MetaCyc, so a group may be only a fragment of its pathway.

- Acetoacetyl-ACP + H+ + NADPH <=> (3R)-3-Hydroxyacyl-[acyl-carrier protein] + NADP+ in the cytosol. 3-oxoacyl-[acyl-carrier-protein] reductase (n-C4:0) (EC 1.1.1.100), encoded by WP_089793388.1 or WP_089796524.1 or WP_089797054.1.
- (3R)-3-Hydroxyacyl-[acyl-carrier protein] => But-2-enoyl-[acyl-carrier protein] + H2O in the cytosol. 3-hydroxyacyl-[acyl-carrier-protein] dehydratase (n-C4:0) (EC 4.2.1.58), encoded by WP_089794593.1 or WP_089797118.1.
- But-2-enoyl-[acyl-carrier protein] + H+ + NADH => Butyryl-ACP (n-C4:0ACP) + NAD+ in the cytosol. Enoyl-[acyl-carrier-protein] reductase (NADH) (n-C4:0) (EC 2.3.1.-), no gene assigned.
- Butyryl-ACP (n-C4:0ACP) + H+ + Malonyl-[acyl-carrier protein] => 3-Oxohexanoyl-[acyl-carrier protein] + Acyl carrier protein + CO2 in the cytosol. 3-oxoacyl-[acyl-carrier-protein] synthase (n-C6:0) (EC 2.3.1.86), encoded by WP_089792512.1 or WP_089797055.1 or WP_089797119.1.
- 3-Oxohexanoyl-[acyl-carrier protein] + H+ + NADPH <=> (R)-3-Hydroxyhexanoyl-[acyl-carrier protein] + NADP+ in the cytosol. 3-oxoacyl-[acyl-carrier-protein] reductase (n-C6:0) (EC 2.3.1.86), encoded by WP_089793388.1 or WP_089796524.1 or WP_089797054.1.
- (R)-3-Hydroxyhexanoyl-[acyl-carrier protein] => H2O + Trans-Hex-2-enoyl-[acyl-carrier protein] in the cytosol. 3-hydroxyacyl-[acyl-carrier-protein] dehydratase (n-C6:0) (EC 4.2.1.59), encoded by WP_089794593.1 or WP_089797118.1.
- H+ + NADH + Trans-Hex-2-enoyl-[acyl-carrier protein] => Hexanoyl-ACP (n-C6:0ACP) + NAD+ in the cytosol. Enoyl-[acyl-carrier-protein] reductase (NADH) (n-C6:0) (EC 2.3.1.-), no gene assigned.
- H+ + Hexanoyl-ACP (n-C6:0ACP) + Malonyl-[acyl-carrier protein] => 3-Oxooctanoyl-[acyl-carrier protein] + Acyl carrier protein + CO2 in the cytosol. 3-oxoacyl-[acyl-carrier-protein] synthase (n-C8:0) (EC 2.3.1.86), encoded by WP_089792512.1 or WP_089797055.1 or WP_089797119.1.
- 3-Oxooctanoyl-[acyl-carrier protein] + H+ + NADPH <=> (R)-3-Hydroxyoctanoyl-[acyl-carrier protein] + NADP+ in the cytosol. 3-oxoacyl-[acyl-carrier-protein] reductase (n-C8:0) (EC 2.3.1.86), encoded by WP_089793388.1 or WP_089796524.1 or WP_089797054.1.
- (R)-3-Hydroxyoctanoyl-[acyl-carrier protein] => H2O + Trans-Oct-2-enoyl-[acyl-carrier protein] in the cytosol. 3-hydroxyacyl-[acyl-carrier-protein] dehydratase (n-C8:0) (EC 4.2.1.59), encoded by WP_089794593.1 or WP_089797118.1.
- H+ + NADH + Trans-Oct-2-enoyl-[acyl-carrier protein] => NAD+ + Octanoyl-ACP (n-C8:0ACP) in the cytosol. Enoyl-[acyl-carrier-protein] reductase (NADH) (n-C8:0) (EC 2.3.1.-), no gene assigned.
- H+ + Malonyl-[acyl-carrier protein] + Octanoyl-ACP (n-C8:0ACP) => 3-Oxodecanoyl-[acyl-carrier protein] + Acyl carrier protein + CO2 in the cytosol. 3-oxoacyl-[acyl-carrier-protein] synthase (n-C10:0) (EC 2.3.1.86), encoded by WP_089792512.1 or WP_089797055.1 or WP_089797119.1.
- 3-Oxodecanoyl-[acyl-carrier protein] + H+ + NADPH <=> (R)-3-Hydroxydecanoyl-[acyl-carrier protein] + NADP+ in the cytosol. 3-oxoacyl-[acyl-carrier-protein] reductase (n-C10:0) (EC 2.3.1.86), encoded by WP_089793388.1 or WP_089796524.1 or WP_089797054.1.
- (R)-3-Hydroxydecanoyl-[acyl-carrier protein] => H2O + Trans-Dec-2-enoyl-[acyl-carrier protein] in the cytosol. 3-hydroxyacyl-[acyl-carrier-protein] dehydratase (n-C10:0) (EC 4.2.1.59), encoded by WP_089794593.1 or WP_089797118.1.
- Trans-Dec-2-enoyl-[acyl-carrier protein] <=> Cis-dec-3-enoyl-[acyl-carrier protein] (n-C10:1) in the cytosol. Trans-2-decenoyl-ACP isomerase, encoded by WP_089797118.1.
- Cis-dec-3-enoyl-[acyl-carrier protein] (n-C10:1) + H+ + Malonyl-[acyl-carrier protein] => 3-oxo-cis-dodec-5-enoyl-[acyl-carrier protein] + Acyl carrier protein + CO2 in the cytosol. 3-oxoacyl-[acyl-carrier-protein] synthase (n-C12:1) (EC 2.3.1.41), encoded by WP_089792512.1 or WP_089797119.1.
- 3-oxo-cis-dodec-5-enoyl-[acyl-carrier protein] + H+ + NADPH => (R)-3-hydroxy-cis-dodec-5-enoyl-[acyl-carrier protein] + NADP+ in the cytosol. 3-oxoacyl-[acyl-carrier-protein] reductase (n-C12:1) (EC 1.1.1.100), encoded by WP_089793388.1 or WP_089796524.1 or WP_089797054.1.
- (R)-3-hydroxy-cis-dodec-5-enoyl-[acyl-carrier protein] => H2O + Trans-3-cis-5-dodecenoyl-[acyl-carrier protein] in the cytosol. 3-hydroxyacyl-[acyl-carrier-protein] dehydratase (n-C12:1) (EC 4.2.1.61), encoded by WP_089794593.1 or WP_089797118.1.
- H+ + NADH + Trans-3-cis-5-dodecenoyl-[acyl-carrier protein] => Cis-dodec-5-enoyl-[acyl-carrier protein] (n-C12:1) + NAD+ in the cytosol. Enoyl-[acyl-carrier-protein] reductase (NADH) (n-C12:1) (EC 1.3.1.9), no gene assigned.
- Cis-dodec-5-enoyl-[acyl-carrier protein] (n-C12:1) + H+ + Malonyl-[acyl-carrier protein] => 3-oxo-cis-myristol-7-eoyl-[acyl-carrier protein] + Acyl carrier protein + CO2 in the cytosol. 3-oxoacyl-[acyl-carrier-protein] synthase (n-C14:1) (EC 2.3.1.41), encoded by WP_089792512.1 or WP_089797119.1.
- 3-oxo-cis-myristol-7-eoyl-[acyl-carrier protein] + H+ + NADPH => (R)-3-hydroxy-cis-myristol-7-eoyl-[acyl-carrier protein] + NADP+ in the cytosol. 3-oxoacyl-[acyl-carrier-protein] reductase (n-C14:1) (EC 1.1.1.100), encoded by WP_089793388.1 or WP_089796524.1 or WP_089797054.1.
- (R)-3-hydroxy-cis-myristol-7-eoyl-[acyl-carrier protein] => H2O + Trans-3-cis-7-myristoleoyl-[acyl-carrier protein] in the cytosol. 3-hydroxyacyl-[acyl-carrier-protein] dehydratase (n-C14:1) (EC 4.2.1.61), encoded by WP_089794593.1 or WP_089797118.1.
- H+ + NADPH + Trans-3-cis-7-myristoleoyl-[acyl-carrier protein] => NADP+ + Cis-tetradec-7-enoyl-[acyl-carrier protein] (n-C14:1) in the cytosol. Enoyl-[acyl-carrier-protein] reductase (NADPH) (n-C14:1) (EC 1.3.1.10), no gene assigned.
- H+ + Malonyl-[acyl-carrier protein] + Cis-tetradec-7-enoyl-[acyl-carrier protein] (n-C14:1) => 3-oxo-cis-palm-9-eoyl-[acyl-carrier protein] + Acyl carrier protein + CO2 in the cytosol. 3-oxoacyl-[acyl-carrier-protein] synthase (n-C16:1) (EC 2.3.1.41), encoded by WP_089792512.1 or WP_089797119.1.
- 3-oxo-cis-palm-9-eoyl-[acyl-carrier protein] + H+ + NADPH => (R)-3-hydroxy-cis-palm-9-eoyl-[acyl-carrier protein] + NADP+ in the cytosol. 3-oxoacyl-[acyl-carrier-protein] reductase (n-C16:1) (EC 1.1.1.100), encoded by WP_089793388.1 or WP_089796524.1 or WP_089797054.1.
- (R)-3-hydroxy-cis-palm-9-eoyl-[acyl-carrier protein] => H2O + Trans-3-cis-9-palmitoleoyl-[acyl-carrier protein] in the cytosol. 3-hydroxyacyl-[acyl-carrier-protein] dehydratase (n-C16:1) (EC 4.2.1.61), encoded by WP_089794593.1 or WP_089797118.1.
- H+ + NADH + Trans-3-cis-9-palmitoleoyl-[acyl-carrier protein] => Cis-hexadec-9-enoyl-[acyl-carrier protein] (n-C16:1) + NAD+ in the cytosol. Enoyl-[acyl-carrier-protein] reductase (NADH) (n-C16:1) (EC 1.3.1.9), no gene assigned.
- H+ + Cis-hexadec-9-enoyl-[acyl-carrier protein] (n-C16:1) + Malonyl-[acyl-carrier protein] => 3-oxo-cis-vacc-11-enoyl-[acyl-carrier protein] + Acyl carrier protein + CO2 in the cytosol. 3-oxoacyl-[acyl-carrier-protein] synthase (n-C18:1) (EC 2.3.1.179), encoded by WP_089792512.1 or WP_089797055.1 or WP_089797119.1.
- 3-oxo-cis-vacc-11-enoyl-[acyl-carrier protein] + H+ + NADPH => (R)-3-hydroxy-cis-vacc-11-enoyl-[acyl-carrier protein] + NADP+ in the cytosol. 3-oxoacyl-[acyl-carrier-protein] reductase (n-C18:1) (EC 1.1.1.100), encoded by WP_089793388.1 or WP_089796524.1 or WP_089797054.1.
- (R)-3-hydroxy-cis-vacc-11-enoyl-[acyl-carrier protein] => H2O + Trans-3-cis-11-vacceoyl-[acyl-carrier protein] in the cytosol. 3-hydroxyacyl-[acyl-carrier-protein] dehydratase (n-C18:1) (EC 4.2.1.61), encoded by WP_089794593.1 or WP_089797118.1.
- H+ + NADPH + Trans-3-cis-11-vacceoyl-[acyl-carrier protein] => NADP+ + Cis-octadec-11-enoyl-[acyl-carrier protein] (n-C18:1) in the cytosol. Enoyl-[acyl-carrier-protein] reductase (NADPH) (n-C18:1) (EC 1.3.1.10), no gene assigned.
- Acyl carrier protein + ATP + Tetradecanoate (n-C14:0) => AMP + Myristoyl-ACP (n-C14:0ACP) + Diphosphate in the cytosol. Acyl-[acyl-carrier-protein] synthetase (n-C14:0) (EC 6.2.1.20), encoded by WP_089794710.1.
- H+ + Malonyl-[acyl-carrier protein] + Myristoyl-ACP (n-C14:0ACP) => 3-Oxohexadecanoyl-[acyl-carrier protein] + Acyl carrier protein + CO2 in the cytosol. 3-oxoacyl-[acyl-carrier-protein] synthase (n-C16:0) (EC 2.3.1.86), encoded by WP_089792512.1 or WP_089797055.1 or WP_089797119.1.
- 3-Oxohexadecanoyl-[acyl-carrier protein] + H+ + NADPH <=> R-3-hydroxypalmitoyl-[acyl-carrier protein] + NADP+ in the cytosol. 3-oxoacyl-[acyl-carrier-protein] reductase (n-C16:0) (EC 2.3.1.86), encoded by WP_089793388.1 or WP_089796524.1 or WP_089797054.1.
- R-3-hydroxypalmitoyl-[acyl-carrier protein] => H2O + Trans-Hexadec-2-enoyl-[acyl-carrier protein] in the cytosol. 3-hydroxyacyl-[acyl-carrier-protein] dehydratase (n-C16:0) (EC 4.2.1.59), encoded by WP_089794593.1 or WP_089797118.1.
- H+ + NADPH + Trans-Hexadec-2-enoyl-[acyl-carrier protein] => NADP+ + Palmitoyl-ACP (n-C16:0ACP) in the cytosol. Enoyl-[acyl-carrier-protein] reductase (NADPH) (n-C16:0) (EC 1.3.1.10), no gene assigned.
- H+ + Malonyl-[acyl-carrier protein] + Palmitoyl-ACP (n-C16:0ACP) => 3-Oxooctadecanoyl-[acyl-carrier protein] + Acyl carrier protein + CO2 in the cytosol. 3-oxoacyl-[acyl-carrier-protein] synthase (n-C18:0) (EC 2.3.1.41), encoded by WP_089792512.1 or WP_089797055.1 or WP_089797119.1.
- 3-Oxooctadecanoyl-[acyl-carrier protein] + H+ + NADPH <=> (R)-3-Hydroxyoctadecanoyl-[acyl-carrier protein] + NADP+ in the cytosol. 3-oxoacyl-[acyl-carrier-protein] reductase (n-C18:0) (EC 1.1.1.100), encoded by WP_089793388.1 or WP_089796524.1 or WP_089797054.1.
- (R)-3-Hydroxyoctadecanoyl-[acyl-carrier protein] => H2O + Trans-octadec-2-enoyl-[acyl-carrier protein] in the cytosol. 3-hydroxyacyl-[acyl-carrier-protein] dehydratase (n-C18:0) (EC 4.2.1.61), encoded by WP_089794593.1 or WP_089797118.1.
- H+ + NADPH + Trans-octadec-2-enoyl-[acyl-carrier protein] => NADP+ + Octadecanoyl-ACP (n-C18:0ACP) in the cytosol. Enoyl-[acyl-carrier-protein] reductase (NADPH) (n-C18:0) (EC 1.3.1.10), no gene assigned.
- Acyl carrier protein + ATP + Tetradecenoate (n-C14:1) => AMP + Diphosphate + Cis-tetradec-7-enoyl-[acyl-carrier protein] (n-C14:1) in the cytosol. Acyl-[acyl-carrier-protein] synthetase  (n-C14:1) (EC 6.2.1.20), encoded by WP_089794710.1.
- H2O + Cis-tetradec-7-enoyl-[acyl-carrier protein] (n-C14:1) => Acyl carrier protein + H+ + Tetradecenoate (n-C14:1) in the cytosol. Fatty-acyl-ACP hydrolase (EC 3.1.2.14), encoded by WP_089791727.1.
- Acyl carrier protein + ATP + Hexadecanoate (n-C16:0) => AMP + Palmitoyl-ACP (n-C16:0ACP) + Diphosphate in the cytosol. Acyl-[acyl-carrier-protein] synthetase  (n-C16:0) (EC 6.2.1.20), encoded by WP_089794710.1.
- H2O + Palmitoyl-ACP (n-C16:0ACP) => Acyl carrier protein + H+ + Hexadecanoate (n-C16:0) in the cytosol. Fatty-acyl-ACP hydrolase (EC 3.1.2.14), encoded by WP_089791727.1.
- Acyl carrier protein + ATP + Hexadecenoate (n-C16:1) => AMP + Cis-hexadec-9-enoyl-[acyl-carrier protein] (n-C16:1) + Diphosphate in the cytosol. Acyl-[acyl-carrier-protein] synthetase  (n-C16:1), encoded by WP_089794710.1.
- H2O + Cis-hexadec-9-enoyl-[acyl-carrier protein] (n-C16:1) => Acyl carrier protein + H+ + Hexadecenoate (n-C16:1) in the cytosol. Fatty-acyl-ACP hydrolase (EC 3.1.2.14), encoded by WP_089791727.1.
- Acyl carrier protein + ATP + Octadecenoate (n-C18:1) => AMP + Cis-octadec-11-enoyl-[acyl-carrier protein] (n-C18:1) + Diphosphate in the cytosol. Acyl-[acyl-carrier-protein] synthetase  (n-C18:1), encoded by WP_089794710.1.
- Acyl carrier protein + ATP + Octadecanoate (n-C18:0) => AMP + Octadecanoyl-ACP (n-C18:0ACP) + Diphosphate in the cytosol. Acyl-[acyl-carrier-protein] synthetase  (n-C18:0) (EC 6.2.1.20), encoded by WP_089794710.1.
- Acyl carrier protein + ATP + Dodecanoate (n-C12:0) => AMP + Dodecanoyl-ACP (n-C12:0ACP) + Diphosphate in the cytosol. Acyl-[acyl-carrier-protein] synthetase  (n-C12:0) (EC 6.2.1.), encoded by WP_089794710.1.
- Dodecanoyl-ACP (n-C12:0ACP) + H+ + Malonyl-[acyl-carrier protein] => 3-Oxotetradecanoyl-[acyl-carrier protein] + Acyl carrier protein + CO2 in the cytosol. 3-oxoacyl-[acyl-carrier-protein] synthase (n-C14:0) (EC 2.3.1.86), encoded by WP_089792512.1 or WP_089797055.1 or WP_089797119.1.
- 3-Oxotetradecanoyl-[acyl-carrier protein] + H+ + NADPH <=> (R)-3-Hydroxytetradecanoyl-[acyl-carrier protein] + NADP+ in the cytosol. 3-oxoacyl-[acyl-carrier-protein] reductase (n-C14:0) (EC 2.3.1.86), encoded by WP_089793388.1 or WP_089796524.1 or WP_089797054.1.
- (R)-3-Hydroxytetradecanoyl-[acyl-carrier protein] => H2O + Trans-Tetradec-2-enoyl-[acyl-carrier protein] in the cytosol. 3-hydroxyacyl-[acyl-carrier-protein] dehydratase (n-C14:0) (EC 4.2.1.59), encoded by WP_089794593.1 or WP_089797118.1.
- H+ + NADH + Trans-Tetradec-2-enoyl-[acyl-carrier protein] => Myristoyl-ACP (n-C14:0ACP) + NAD+ in the cytosol. Enoyl-[acyl-carrier-protein] reductase (NADH) (n-C14:0) (EC 2.3.1.-), no gene assigned.
- H2O + Myristoyl-ACP (n-C14:0ACP) => Acyl carrier protein + H+ + Tetradecanoate (n-C14:0) in the cytosol. Fatty-acyl-ACP hydrolase (EC 3.1.2.14), encoded by WP_089791727.1.
- Acyl carrier protein + ATP + Decanoate (n-C10:0) => AMP + Decanoyl-ACP (n-C10:0ACP) + Diphosphate in the cytosol. Acyl-[acyl-carrier-protein] synthetase  (n-C10:0) (EC 6.2.1.20), encoded by WP_089794710.1.
- Decanoyl-ACP (n-C10:0ACP) + H+ + Malonyl-[acyl-carrier protein] => 3-Oxododecanoyl-[acyl-carrier protein] + Acyl carrier protein + CO2 in the cytosol. 3-oxoacyl-[acyl-carrier-protein] synthase (n-C12:0) (EC 2.3.1.86), encoded by WP_089792512.1 or WP_089797055.1 or WP_089797119.1.
- 3-Oxododecanoyl-[acyl-carrier protein] + H+ + NADPH <=> (R)-3-Hydroxydodecanoyl-[acyl-carrier protein] + NADP+ in the cytosol. 3-oxoacyl-[acyl-carrier-protein] reductase (n-C12:0) (EC 2.3.1.86), encoded by WP_089793388.1 or WP_089796524.1 or WP_089797054.1.
- (R)-3-Hydroxydodecanoyl-[acyl-carrier protein] => H2O + Trans-Dodec-2-enoyl-[acyl-carrier protein] in the cytosol. 3-hydroxyacyl-[acyl-carrier-protein] dehydratase (n-C12:0) (EC 4.2.1.59), encoded by WP_089794593.1 or WP_089797118.1.
- H+ + NADH + Trans-Dodec-2-enoyl-[acyl-carrier protein] => Dodecanoyl-ACP (n-C12:0ACP) + NAD+ in the cytosol. Enoyl-[acyl-carrier-protein] reductase (NADH) (n-C12:0) (EC 2.3.1.-), no gene assigned.
- Dodecanoyl-ACP (n-C12:0ACP) + H2O => Acyl carrier protein + Dodecanoate (n-C12:0) + H+ in the cytosol. Fatty-acyl-ACP hydrolase (EC 3.1.2.21), encoded by WP_089791727.1.
- Acyl carrier protein + ATP + Octanoate (n-C8:0) => AMP + Octanoyl-ACP (n-C8:0ACP) + Diphosphate in the cytosol. Acyl-[acyl-carrier-protein] synthetase  (n-C8:0) (EC 6.2.1.), encoded by WP_089794710.1.
- H2O + Octanoyl-ACP (n-C8:0ACP) => Acyl carrier protein + H+ + Octanoate (n-C8:0) in the cytosol. Fatty-acyl-ACP hydrolase (EC 3.1.2.21), encoded by WP_089791727.1.
- Decanoyl-ACP (n-C10:0ACP) + H2O => Acyl carrier protein + Decanoate (n-C10:0) + H+ in the cytosol. Fatty-acyl-ACP hydrolase (EC 3.1.2.21), encoded by WP_089791727.1.
- 2 D-Alanine + ATP <=> ADP + D-Alanyl-D-alanine + H+ + Phosphate in the cytosol. D-alanine-D-alanine ligase (reversible) (EC 6.3.2.4), encoded by WP_089797024.1.
- D-Alanyl-D-alanine + ATP + UDP-N-acetylmuramoyl-L-alanyl-D-gamma-glutamyl-meso-2,6-diaminopimelate => ADP + H+ + Phosphate + UDP-N-acetylmuramoyl-L-alanyl-D-glutamyl-meso-2,6-diaminopimeloyl-D-alanyl-D-alanine in the cytosol. UDP-N-acetylmuramoyl-L-alanyl-D-glutamyl-meso-2,6-diaminopimeloyl-D-alanyl-D-alanine synthetase (EC 6.3.2.10), encoded by WP_089797018.1.
- Undecaprenyl phosphate + UDP-N-acetylmuramoyl-L-alanyl-D-glutamyl-meso-2,6-diaminopimeloyl-D-alanyl-D-alanine => Undecaprenyl-diphospho-N-acetylmuramoyl-L-alanyl-D-glutamyl-meso-2,6-diaminopimeloyl-D-alanyl-D-alanine + UMP in the cytosol. Phospho-N-acetylmuramoyl-pentapeptide-transferase (meso-2,6-diaminopimelate) (EC 2.7.8.13), encoded by WP_089797019.1.
- UDP-N-acetyl-D-glucosamine + Undecaprenyl-diphospho-N-acetylmuramoyl-L-alanyl-D-glutamyl-meso-2,6-diaminopimeloyl-D-alanyl-D-alanine => H+ + Undecaprenyl-diphospho-N-acetylmuramoyl-(N-acetylglucosamine)-L-ala-D-glu-meso-2,6-diaminopimeloyl-D-ala-D-ala + UDP in the cytosol. UDP-N-acetylglucosamine-N-acetylmuramyl-(pentapeptide)pyrophosphoryl-undecaprenol N-acetylglucosamine transferase (EC 2.4.1.227), encoded by WP_089797022.1.
- Ethanolamine => Acetaldehyde + Ammonium in the cytosol. Ethanolamine ammonia-lyase (EC 4.3.1.7), no gene assigned.
- ATP [cytosol] + CoA [cytosol] + Decanoate (n-C10:0) [periplasm] + H+ [periplasm] => AMP [cytosol] + Decanoyl-CoA (n-C10:0CoA) [cytosol] + H+ [cytosol] + Diphosphate [cytosol]. Fatty-acid-CoA ligase (decanoate transport via vectoral Co-A coupling), encoded by WP_089792070.1 or WP_089792477.1 or WP_089792514.1 or WP_089792909.1 or WP_089793516.1.
- Decanoyl-CoA (n-C10:0CoA) + H2O => CoA + Decanoate (n-C10:0) + H+ in the cytosol. Fatty-acid-CoA thioesterase (decanoate) (EC 3.1.2.2), encoded by WP_089794249.1.
- ATP [cytosol] + CoA [cytosol] + Dodecanoate (n-C12:0) [periplasm] + H+ [periplasm] => AMP [cytosol] + Dodecanoyl-CoA (n-C12:0CoA) [cytosol] + H+ [cytosol] + Diphosphate [cytosol]. Fatty-acid-CoA ligase (dodecanoate transport via vectoral Co-A coupling), encoded by WP_089792070.1 or WP_089792477.1 or WP_089792514.1 or WP_089792909.1 or WP_089793516.1.
- Dodecanoyl-CoA (n-C12:0CoA) + H2O => CoA + Dodecanoate (n-C12:0) + H+ in the cytosol. Fatty-acid-CoA thioesterase (dodecanoate) (EC 3.1.2.2), encoded by WP_089794249.1.
- ATP [cytosol] + CoA [cytosol] + H+ [periplasm] + Tetradecanoate (n-C14:0) [periplasm] => AMP [cytosol] + H+ [cytosol] + Diphosphate [cytosol] + Tetradecanoyl-CoA (n-C14:0CoA) [cytosol]. Fatty-acid-CoA ligase (tetradecanoate transport via vectoral Co-A coupling), encoded by WP_089792070.1 or WP_089792477.1 or WP_089792514.1 or WP_089792909.1 or WP_089793516.1.
- H2O + Tetradecanoyl-CoA (n-C14:0CoA) => CoA + H+ + Tetradecanoate (n-C14:0) in the cytosol. Fatty-acid-CoA thioesterase (tetradecanoate) (EC 3.1.2.2), encoded by WP_089794249.1 or WP_089796449.1.
- ATP [cytosol] + CoA [cytosol] + H+ [periplasm] + Tetradecenoate (n-C14:1) [periplasm] => AMP [cytosol] + H+ [cytosol] + Diphosphate [cytosol] + Tetradecenoyl-CoA (n-C14:1CoA) [cytosol]. Fatty-acid-CoA ligase (tetradecenoate transport via vectoral Co-A coupling), encoded by WP_089792070.1 or WP_089792909.1 or WP_089793516.1.
- H2O + Tetradecenoyl-CoA (n-C14:1CoA) => CoA + H+ + Tetradecenoate (n-C14:1) in the cytosol. Fatty-acid-CoA thioesterase (tetradecenoate), encoded by WP_089794249.1.
- ATP [cytosol] + CoA [cytosol] + H+ [periplasm] + Hexadecanoate (n-C16:0) [periplasm] => AMP [cytosol] + H+ [cytosol] + Palmitoyl-CoA (n-C16:0CoA) [cytosol] + Diphosphate [cytosol]. Fatty-acid-CoA ligase (hexadecanoate transport via vectoral Co-A coupling), encoded by WP_089792070.1 or WP_089792477.1 or WP_089792514.1 or WP_089792909.1 or WP_089793516.1.
- H2O + Palmitoyl-CoA (n-C16:0CoA) => CoA + H+ + Hexadecanoate (n-C16:0) in the cytosol. Fatty-acid-CoA thioesterase (hexadecanoate) (EC 3.1.2.22), encoded by WP_089794249.1 or WP_089796449.1.
- ATP [cytosol] + CoA [cytosol] + H+ [periplasm] + Hexadecenoate (n-C16:1) [periplasm] => AMP [cytosol] + H+ [cytosol] + Hexadecenoyl-CoA (n-C16:1CoA) [cytosol] + Diphosphate [cytosol]. Fatty-acid-CoA ligase (hexadecenoate transport via vectoral Co-A coupling), encoded by WP_089792070.1 or WP_089792909.1 or WP_089793516.1.
- H2O + Hexadecenoyl-CoA (n-C16:1CoA) => CoA + H+ + Hexadecenoate (n-C16:1) in the cytosol. Fatty-acid-CoA thioesterase (hexadecenoate), encoded by WP_089794249.1 or WP_089796449.1.
- ATP [cytosol] + CoA [cytosol] + H+ [periplasm] + Octadecanoate (n-C18:0) [periplasm] => AMP [cytosol] + H+ [cytosol] + Diphosphate [cytosol] + Stearoyl-CoA (n-C18:0CoA) [cytosol]. Fatty-acid-CoA ligase (octadecanoate transport via vectoral Co-A coupling), encoded by WP_089792070.1 or WP_089792909.1 or WP_089793516.1.
- H2O + Stearoyl-CoA (n-C18:0CoA) => CoA + H+ + Octadecanoate (n-C18:0) in the cytosol. Fatty-acid-CoA thioesterase (octadecanoate) (EC 3.1.2.2), encoded by WP_089794249.1.
- ATP [cytosol] + CoA [cytosol] + H+ [periplasm] + Octadecenoate (n-C18:1) [periplasm] => AMP [cytosol] + H+ [cytosol] + Octadecenoyl-CoA (n-C18:1CoA) [cytosol] + Diphosphate [cytosol]. Fatty-acid-CoA ligase (octadecenoate transport via vectoral Co-A coupling), encoded by WP_089792070.1 or WP_089792909.1 or WP_089793516.1.
- H2O + Octadecenoyl-CoA (n-C18:1CoA) => CoA + H+ + Octadecenoate (n-C18:1) in the cytosol. Fatty-acid-CoA thioesterase (octadecenoate), encoded by WP_089794249.1.
- ATP [cytosol] + CoA [cytosol] + H+ [periplasm] + Hexanoate (n-C6:0) [periplasm] => AMP [cytosol] + H+ [cytosol] + Hexanoyl-CoA (n-C6:0CoA) [cytosol] + Diphosphate [cytosol]. Fatty-acid-CoA ligase (hexanoate transport via vectoral Co-A coupling), encoded by WP_089792070.1 or WP_089792477.1 or WP_089792514.1 or WP_089792909.1 or WP_089793516.1.
- H2O + Hexanoyl-CoA (n-C6:0CoA) => CoA + H+ + Hexanoate (n-C6:0) in the cytosol. Fatty-acid-CoA thioesterase (hexanoate), encoded by WP_089794249.1.
- ATP [cytosol] + CoA [cytosol] + H+ [periplasm] + Octanoate (n-C8:0) [periplasm] => AMP [cytosol] + H+ [cytosol] + Octanoyl-CoA (n-C8:0CoA) [cytosol] + Diphosphate [cytosol]. Fatty-acid-CoA ligase (octanoate transport via vectoral Co-A coupling), encoded by WP_089792070.1 or WP_089792477.1 or WP_089792514.1 or WP_089792909.1 or WP_089793516.1.
- H2O + Octanoyl-CoA (n-C8:0CoA) => CoA + H+ + Octanoate (n-C8:0) in the cytosol. Fatty-acid-CoA thioesterase (octanoate), encoded by WP_089794249.1.
- Acetyl-CoA + D-Glucosamine 1-phosphate => N-Acetyl-D-glucosamine 1-phosphate + CoA + H+ in the cytosol. Glucosamine-1-phosphate N-acetyltransferase (EC 2.3.1.157), encoded by WP_089793689.1.
- N-Acetyl-D-glucosamine 1-phosphate + H+ + UTP => Diphosphate + UDP-N-acetyl-D-glucosamine in the cytosol. UDP-N-acetylglucosamine diphosphorylase (EC 2.7.7.23), encoded by WP_089793689.1.
- Phosphoenolpyruvate + UDP-N-acetyl-D-glucosamine => Phosphate + UDP-N-acetyl-3-O-(1-carboxyvinyl)-D-glucosamine in the cytosol. UDP-N-acetylglucosamine 1-carboxyvinyltransferase (EC 2.5.1.7), encoded by WP_089796995.1.
- H+ + NADPH + UDP-N-acetyl-3-O-(1-carboxyvinyl)-D-glucosamine => NADP+ + UDP-N-acetylmuramate in the cytosol. UDP-N-acetylenolpyruvoylglucosamine reductase (EC 1.3.1.98), encoded by WP_089797044.1.
- L-Alanine + ATP + UDP-N-acetylmuramate => ADP + H+ + Phosphate + UDP-N-acetylmuramoyl-L-alanine in the cytosol. UDP-N-acetylmuramoyl-L-alanine synthetase (EC 6.3.2.8), encoded by WP_089797023.1.
- ATP + D-Glutamate + UDP-N-acetylmuramoyl-L-alanine => ADP + H+ + Phosphate + UDP-N-acetylmuramoyl-L-alanyl-D-glutamate in the cytosol. UDP-N-acetylmuramoyl-L-alanyl-D-glutamate synthetase (EC 6.3.2.9), encoded by WP_089797020.1.
- Meso-2,6-Diaminoheptanedioate + ATP + UDP-N-acetylmuramoyl-L-alanyl-D-glutamate => ADP + H+ + Phosphate + UDP-N-acetylmuramoyl-L-alanyl-D-gamma-glutamyl-meso-2,6-diaminopimelate in the cytosol. UDP-N-acetylmuramoyl-L-alanyl-D-glutamyl-meso-2,6-diaminopimelate synthetase (EC 6.3.2.13), encoded by WP_089797017.1.
- DTTP + D-Glucose 1-phosphate + H+ => DTDPglucose + Diphosphate in the cytosol. Glucose-1-phosphate thymidylyltransferase (EC 2.7.7.24), encoded by WP_089792347.1 or WP_089793126.1.
- DTDPglucose => DTDP-4-dehydro-6-deoxy-D-glucose + H2O in the cytosol. DTDPglucose 4,6-dehydratase (EC 4.2.1.46), encoded by WP_089793441.1 or WP_089795702.1.
- DTDP-4-dehydro-6-deoxy-D-glucose => DTDP-4-dehydro-6-deoxy-L-mannose in the cytosol. DTDP-4-dehydrorhamnose 3,5-epimerase (EC 5.1.3.13), encoded by WP_089792343.1.
- DTDP-4-dehydro-6-deoxy-L-mannose + H+ + NADPH => DTDP-L-rhamnose + NADP+ in the cytosol. DTDP-4-dehydrorhamnose reductase (EC 1.1.1.133), no gene assigned.
- D-Glucose 1-phosphate + H+ + UTP => Diphosphate + UDPglucose in the cytosol. UTP-glucose-1-phosphate uridylyltransferase (irreversible) (EC 2.7.7.9), encoded by WP_089791821.1.
- H2O + 2 NAD+ + UDPglucose => 3 H+ + 2 NADH + UDP-D-glucuronate in the cytosol. UDPglucose 6-dehydrogenase (EC 1.1.1.22), encoded by WP_089792303.1.
- D-Fructose 6-phosphate + L-Glutamine => D-Glucosamine 6-phosphate + L-Glutamate in the cytosol. Glutamine-fructose-6-phosphate transaminase (EC 2.6.1.16), encoded by WP_089793687.1.
- D-Glucosamine 1-phosphate <=> D-Glucosamine 6-phosphate in the cytosol. Phosphoglucosamine mutase (EC 5.4.2.10), encoded by WP_089792309.1 or WP_089797265.1.
- D-Glutamate <=> L-Glutamate in the cytosol. Glutamate racemase (EC 5.1.1.3), encoded by WP_089792757.1.
- H2O + Two linked disacharide pentapeptide and tripeptide murein units (uncrosslinked, middle of chain) => D-Alanine + Two linked disacharide tetrapeptide and tripeptide murein units (uncrosslinked, middle of chain) in the extracellular space. Murein D,D-carboxypeptidase (murein5p3p) (periplasm) (EC 3.4.16.4), encoded by WP_089793982.1.
- H2O + 1D-myo-Inositol 1-phosphate => Myo-Inositol + Phosphate in the cytosol. Myo-inositol 1-phosphatase (EC 3.1.3.25), encoded by WP_089791896.1 or WP_089795433.1.
- 2 Undecaprenyl-diphospho-N-acetylmuramoyl-(N-acetylglucosamine)-L-ala-D-glu-meso-2,6-diaminopimeloyl-D-ala-D-ala => 2 H+ + Two linked disacharide pentapeptide murein units (uncrosslinked, middle of chain) + 2 Undecaprenyl diphosphate in the extracellular space. Murein polymerizing transglycosylase, encoded by WP_089796695.1.
- Two linked disacharide pentapeptide murein units (uncrosslinked, middle of chain) => D-Alanine + Two disacharide linked murein units, pentapeptide crosslinked tetrapeptide (A2pm->D-ala) (middle of chain) in the extracellular space. Murein crosslinking transpeptidase 1A:(A2pm->D-ala) (periplasm), encoded by WP_089796695.1.
- H2O + Two disacharide linked murein units, pentapeptide crosslinked tetrapeptide (A2pm->D-ala) (middle of chain) => D-Alanine + Two disacharide linked murein units, tetrapeptide corsslinked tetrapeptide (A2pm->D-ala) (middle of chain) in the extracellular space. Murein D,D-carboxypeptidase (murein5px4p) (periplasm) (EC 3.4.16.4), encoded by WP_089793982.1.
- Two linked disacharide pentapeptide murein units (uncrosslinked, middle of chain) => D-Alanyl-D-alanine + Two disacharide linked murein units, pentapeptide corsslinked tripeptide (A2pm->A2pm) (middle of chain) in the extracellular space. Murein crosslinking transpeptidase 1B:(A2pm->A2pm) (periplasm), encoded by WP_089796695.1.
- H2O + Two linked disacharide pentapeptide murein units (uncrosslinked, middle of chain) => D-Alanine + Two linked disacharide pentapeptide and tetrapeptide murein units (uncrosslinked, middle of chain) in the extracellular space. Murein D,D-carboxypeptidase (murein5p5p) (periplasm) (EC 3.4.16.4), encoded by WP_089793982.1.
- H2O + Two linked disacharide pentapeptide and tetrapeptide murein units (uncrosslinked, middle of chain) => D-Alanine + Two linked disacharide tetrapeptide murein units (uncrosslinked, middle of chain) in the extracellular space. Murein D,D-carboxypeptidase (murein5p4p) (periplasm) (EC 3.4.16.4), encoded by WP_089793982.1.
- Two linked disacharide pentapeptide murein units (uncrosslinked, middle of chain) + Undecaprenyl-diphospho-N-acetylmuramoyl-(N-acetylglucosamine)-L-ala-D-glu-meso-2,6-diaminopimeloyl-D-ala-D-ala => H+ + Three linked disacharide pentapeptide murein units (uncrosslinked, middle of chain) + Undecaprenyl diphosphate in the extracellular space. Murein polymerizing transglycosylase 2 (three linked units), encoded by WP_089796695.1.
- Three linked disacharide pentapeptide murein units (uncrosslinked, middle of chain) => 2 D-Alanine + Three disacharide linked murein units (pentapeptide crosslinked tetrapeptide (A2pm->D-ala) tetrapeptide corsslinked tetrapeptide (A2pm->D-ala)) (middle of chain) in the extracellular space. Murein crosslinking transpeptidase 1A:(A2pm->D-ala) (periplasm), encoded by WP_089796695.1.
- H2O + Three disacharide linked murein units (pentapeptide crosslinked tetrapeptide (A2pm->D-ala) tetrapeptide corsslinked tetrapeptide (A2pm->D-ala)) (middle of chain) => D-Alanine + Three disacharide linked murein units (tetrapeptide crosslinked tetrapeptide (A2pm->D-ala) & tetrapeptide corsslinked tetrapeptide (A2pm->D-ala)) (middle of chain) in the extracellular space. Murein D,D-carboxypeptidase (murein5px4px4p) (periplasm) (EC 3.4.16.4), encoded by WP_089793982.1.
- H2O + Undecaprenyl diphosphate => H+ + Phosphate + Undecaprenyl phosphate in the extracellular space. Undecaprenyl-diphosphatase (periplasm), encoded by WP_089793693.1.
- H2O + Undecaprenyl diphosphate => H+ + Phosphate + Undecaprenyl phosphate in the cytosol. Undecaprenyl-diphosphatase, encoded by WP_089792418.1 or WP_089793693.1.
- Undecaprenyl phosphate + Uridine 5''-diphospho-{beta}-4-deoxy-4-amino-L-arabinose => Undecaprenyl phosphate-4-amino-4-deoxy-L-arabinose + UDP in the cytosol. Undecaprenyl phosphate 4-amino-4-deoxy L-arabinose synthase, no gene assigned.
- GDP-D-mannose + H2O => GMP + 2 H+ + D-Mannose 1-phosphate in the cytosol. GDP-mannose phyrophosphatase (EC 3.6.1.21), no gene assigned.
- GDP + H+ + D-Mannose 1-phosphate => GDP-D-mannose + Phosphate in the cytosol. Mannose-1-phosphate guanylyltransferase (GDP) (EC 2.7.7.22), encoded by WP_089792921.1 or WP_089796603.1.

Subsystem: Cell Envelope Biosynthesis